Lipopolysaccharide biosynthesis in Neotamlana nanhaiensis

Class: Bacterial outer membrane biogenesis. Proteins placed by automatic annotation (unreviewed entries).

Member: 3-deoxy-8-phosphooctulonate synthase (EC 2.5.1.55). Genes: PK35_10810 (A0A0D7VZ76)
  D-arabinose 5-phosphate + phosphoenolpyruvate + H2O = 3-deoxy-alpha-D-manno-2-octulosonate-8-phosphate + phosphate [RHEA:14053]
